A KEGG organism pathway
Organism: Augochlora pura (Eukaryotes > Animals > Insects > Hymenoptera)
Derived from the reference map by orthology, which does not show that the pathway is active here.
Only part of this genome's gene assignments is listed here.

[Reactions]
Carnosine => beta-Alanyl-N(pi)-methyl-L-histidine. S-Adenosyl-L-methionine + Carnosine <=> S-Adenosyl-L-homocysteine + beta-Alanyl-N(pi)-methyl-L-histidine (R02144, EC 2.1.1.22). Catalysed by carnosine N-methyltransferase: 144468950.

This pathway is Histidine metabolism - Augochlora pura.
KEGG pathway apur00340
Class: Metabolism > Amino acid metabolism
